Organism: Trichoderma simmonsii. Proteins placed by automatic annotation (unreviewed entries).

Sub-pathway: AMP from adenosine
Step 1 of 1: adenosine kinase (EC 2.7.1.20). Genes: H0G86_008199 (A0A8G0PHV8)
  adenosine + ATP = AMP + ADP + H(+) [RHEA:20824]

Pathway: AMP biosynthesis via salvage pathway (purine metabolism) in Trichoderma simmonsii.
